Pathway: Aminobenzoate degradation - Humibacter sp. BT305
KEGG pathway hum00627
Organism: Humibacter sp. BT305 (Prokaryotes > Bacteria > Actinomycetota > Humibacter)
The steps and any description are KEGG's general ones. This genome's genes are matched to them by orthology.
Class: Metabolism > Xenobiotics biodegradation and metabolism

Reactions:
- 3,4-Dihydroxybenzoate => 4-Carboxy-2-hydroxymuconate semialdehyde. 3,4-Dihydroxybenzoate + Oxygen <=> 4-Carboxy-2-hydroxymuconate semialdehyde (R01632, EC 1.13.11.8). Catalysed by protocatechuate 4,5-dioxygenase, beta chain: DVJ78_05880.
- (S)-Mandelate <=> (R)-Mandelate (R03791, EC 5.1.2.2). Catalysed by mandelate racemase: DVJ78_08195.
- Phenol => Catechol. Phenol + Oxygen + NADPH + H+ <=> Catechol + NADP+ + H2O (R00815, EC 1.14.13.7). Catalysed by phenol 2-monooxygenase (NADPH): DVJ78_01545.
- Benzamide => Benzoate. Benzamide + H2O <=> Benzoate + Ammonia (R05590, EC 3.5.1.4). Catalysed by amidase: DVJ78_06440, DVJ78_10445, DVJ78_02855, DVJ78_09105, DVJ78_00515, DVJ78_05725.
- 3-O-Methylgallate => 2-Pyrone-4,6-dicarboxylate. 3-O-Methylgallate + Oxygen <=> 2-Pyrone-4,6-dicarboxylate + Methanol (R04280, EC 1.13.11.8). Catalysed by protocatechuate 4,5-dioxygenase, beta chain: DVJ78_05880.
- Gallate => (1E)-4-Oxobut-1-ene-1,2,4-tricarboxylate. Gallate + Oxygen <=> (1E)-4-Oxobut-1-ene-1,2,4-tricarboxylate (R09565, EC 1.13.11.8). Catalysed by protocatechuate 4,5-dioxygenase, beta chain: DVJ78_05880.
- 3-O-Methylgallate => 4-Carboxy-2-hydroxy-6-methoxy-6-oxohexa-2,4-dienoate. 3-O-Methylgallate + Oxygen <=> 4-Carboxy-2-hydroxy-6-methoxy-6-oxohexa-2,4-dienoate (R09272, EC 1.13.11.8). Catalysed by protocatechuate 4,5-dioxygenase, beta chain: DVJ78_05880.
